Cell cycle organisation > organellar DNA replication > DNA polymerase (POP)
Oropetium thomaeum, MapMan bin assignment (PLAZA 5.0)

Identifier: 13.5.1
Parent bin: Cell cycle organisation > organellar DNA replication

Genes assigned to this bin (2):
- Ot_Chr9_gn39563
- Ot_Chr6_g01825
